Organism: Leucothrix arctica. Proteins placed by automatic annotation (unreviewed entries).

Member: ribonucleoside-diphosphate reductase (EC 1.17.4.1). Genes: DKT75_07140 (A0A317CFY7)
  a 2'-deoxyribonucleoside 5'-diphosphate + [thioredoxin]-disulfide + H2O = a ribonucleoside 5'-diphosphate + [thioredoxin]-dithiol [RHEA:23252]
Other members. Genes: DKT75_07135 (A0A317CFM7)

Pathway: DNA replication (genetic information processing) in Leucothrix arctica.
